AGORA2 Proteus vulgaris NCTC13145: Fatty acid oxidation
Organism: Proteus vulgaris NCTC13145
10 reactions and 7 genes.
Reactions are grouped by the subsystem they have in other AGORA2 strains.

1. acetyl-CoA C-acyltransferase (butanoyl-CoA) (r), EC 2.3.1.16
   Acetyl-CoA + Butanoyl-CoA ⇌ 3-Oxohexanoyl-CoA + CoA  (cytoplasm)
   Genes: Proteus_vulgaris_NCTC13145__.RAST.CDS.2207 or Proteus_vulgaris_NCTC13145__.RAST.CDS.3039 or Proteus_vulgaris_NCTC13145__.RAST.CDS.3038 or Proteus_vulgaris_NCTC13145__.RAST.CDS.3038 or Proteus_vulgaris_NCTC13145__.RAST.CDS.2207 or Proteus_vulgaris_NCTC13145__.RAST.CDS.3039

2. acetyl-CoA C-acyltransferase (hexanoyl-CoA) (r), EC 2.3.1.16
   Acetyl-CoA + Hexanoyl-CoA (n-C6:0CoA) ⇌ 3-Oxooctanoyl-CoA + CoA  (cytoplasm)
   Genes: Proteus_vulgaris_NCTC13145__.RAST.CDS.3038 or Proteus_vulgaris_NCTC13145__.RAST.CDS.3039 or Proteus_vulgaris_NCTC13145__.RAST.CDS.2207

3. acetyl-CoA C-acyltransferase (octanoyl-CoA) (r), EC 2.3.1.16
   Acetyl-CoA + Octanoyl-CoA (n-C8:0CoA) ⇌ 3-Oxodecanoyl-CoA + CoA  (cytoplasm)
   Genes: Proteus_vulgaris_NCTC13145__.RAST.CDS.3038 or Proteus_vulgaris_NCTC13145__.RAST.CDS.2207 or Proteus_vulgaris_NCTC13145__.RAST.CDS.3039

4. acetyl-CoA C-acyltransferase (decanoyl-CoA) (r), EC 2.3.1.16
   Acetyl-CoA + Decanoyl-CoA (n-C10:0CoA) ⇌ 3-Oxododecanoyl-CoA + CoA  (cytoplasm)
   Genes: Proteus_vulgaris_NCTC13145__.RAST.CDS.2207 or Proteus_vulgaris_NCTC13145__.RAST.CDS.3039 or Proteus_vulgaris_NCTC13145__.RAST.CDS.3038

5. acetyl-CoA C-acyltransferase (dodecanoyl-CoA) (r), EC 2.3.1.16
   Acetyl-CoA + Dodecanoyl-CoA (n-C12:0CoA) ⇌ 3-Oxotetradecanoyl-CoA + CoA  (cytoplasm)
   Genes: Proteus_vulgaris_NCTC13145__.RAST.CDS.3039 or Proteus_vulgaris_NCTC13145__.RAST.CDS.2207 or Proteus_vulgaris_NCTC13145__.RAST.CDS.3038

6. acetyl-CoA C-acyltransferase (tetradecanoyl-CoA) (r), EC 2.3.1.16
   Acetyl-CoA + Tetradecanoyl-CoA (n-C14:0CoA) ⇌ 3-oxopalmitoyl-CoA(4-) + CoA  (cytoplasm)
   Genes: Proteus_vulgaris_NCTC13145__.RAST.CDS.3039 or Proteus_vulgaris_NCTC13145__.RAST.CDS.2207 or Proteus_vulgaris_NCTC13145__.RAST.CDS.3038

7. Acetyl Coenzyme A Acp Transacylase, EC 2.3.1.38
   acyl carrier protein + Acetyl-CoA ⇌ Acetyl-ACP + CoA  (cytoplasm)
   Genes: Proteus_vulgaris_NCTC13145__.RAST.CDS.134 and Proteus_vulgaris_NCTC13145__.RAST.CDS.138

8. Butyrobetainyl-CoA conversion to crotonobetainyl-CoA
   gamma-butyrobetainyl-CoA + NAD+ ⇌ crotonobetainyl-CoA + H+ + NADH  (cytoplasm)

9. crotonobetainyl-CoA: carnitine CoA transferase, EC 2.8.3.21
   L-Carnitine + crotonobetainyl-CoA ⇌ L-Carnitinyl-CoA + crotonobetaine  (cytoplasm)
   Genes: Proteus_vulgaris_NCTC13145__.RAST.CDS.1235

10. Malonyl Coenzyme A-Acp Transacylase, EC 2.3.1.85
   acyl carrier protein + Malonyl-CoA ⇌ CoA + Malonyl-[acyl-carrier protein]  (cytoplasm)
   Genes: Proteus_vulgaris_NCTC13145__.RAST.CDS.137